Lysine biosynthesis - Pseudoalteromonas luteoviolacea
KEGG pathway plz00300
Organism: Pseudoalteromonas luteoviolacea (Prokaryotes > Bacteria > other Gammaproteobacteria > Pseudoalteromonas)
Genes are placed on KEGG's reference pathway by orthology. The organism may not use every step.
Class: Metabolism > Amino acid metabolism

## Lysine biosynthesis, succinyl-DAP pathway, aspartate => lysine (module M00016, complete in this genome)
(1) L-Aspartate => 4-Phospho-L-aspartate. ATP + L-Aspartate <=> ADP + 4-Phospho-L-aspartate (R00480, EC 2.7.2.4). Catalysed by aspartate kinase: S4054249_11505, S4054249_05260; bifunctional aspartokinase / homoserine dehydrogenase 1: thrA (S4054249_05445); bifunctional aspartokinase / homoserine dehydrogenase 2: S4054249_01340.
(2) 4-Phospho-L-aspartate => L-Aspartate 4-semialdehyde. L-Aspartate 4-semialdehyde + Orthophosphate + NADP+ <=> 4-Phospho-L-aspartate + NADPH + H+ (R02291, EC 1.2.1.11). Catalysed by aspartate-semialdehyde dehydrogenase: S4054249_22825, S4054249_17100.
(3) L-Aspartate 4-semialdehyde => (2S,4S)-4-Hydroxy-2,3,4,5-tetrahydrodipicolinate. L-Aspartate 4-semialdehyde + Pyruvate <=> (2S,4S)-4-Hydroxy-2,3,4,5-tetrahydrodipicolinate + H2O (R10147, EC 4.3.3.7). Catalysed by 4-hydroxy-tetrahydrodipicolinate synthase: S4054249_21975, S4054249_01440.
(4) (2S,4S)-4-Hydroxy-2,3,4,5-tetrahydrodipicolinate => 2,3,4,5-Tetrahydrodipicolinate. 2,3,4,5-Tetrahydrodipicolinate + NAD+ + H2O <=> (2S,4S)-4-Hydroxy-2,3,4,5-tetrahydrodipicolinate + NADH + H+ (R04198, EC 1.17.1.8). Catalysed by 4-hydroxy-tetrahydrodipicolinate reductase: S4054249_09145. Alternatively: 2,3,4,5-Tetrahydrodipicolinate + NADP+ + H2O <=> (2S,4S)-4-Hydroxy-2,3,4,5-tetrahydrodipicolinate + NADPH + H+ (R04199, EC 1.17.1.8). Catalysed by 4-hydroxy-tetrahydrodipicolinate reductase: S4054249_09145.
(5) 2,3,4,5-Tetrahydrodipicolinate => N-Succinyl-2-L-amino-6-oxoheptanedioate. Succinyl-CoA + 2,3,4,5-Tetrahydrodipicolinate + H2O <=> CoA + N-Succinyl-2-L-amino-6-oxoheptanedioate (R04365, EC 2.3.1.117). Catalysed by 2,3,4,5-tetrahydropyridine-2,6-dicarboxylate N-succinyltransferase: dapD (S4054249_06600), S4054249_01435.
(6) N-Succinyl-2-L-amino-6-oxoheptanedioate <=> N-Succinyl-LL-2,6-diaminoheptanedioate. N-Succinyl-LL-2,6-diaminoheptanedioate + 2-Oxoglutarate <=> N-Succinyl-2-L-amino-6-oxoheptanedioate + L-Glutamate (R04475, EC 2.6.1.17). Catalysed by acetylornithine/N-succinyldiaminopimelate aminotransferase: S4054249_22045, S4054249_01570.
(7) N-Succinyl-LL-2,6-diaminoheptanedioate => LL-2,6-Diaminoheptanedioate. N-Succinyl-LL-2,6-diaminoheptanedioate + H2O <=> Succinate + LL-2,6-Diaminoheptanedioate (R02734, EC 3.5.1.18). Catalysed by succinyl-diaminopimelate desuccinylase: S4054249_12180, S4054249_05940.
(8) LL-2,6-Diaminoheptanedioate <=> meso-2,6-Diaminoheptanedioate (R02735, EC 5.1.1.7). Catalysed by diaminopimelate epimerase: dapF (S4054249_20170).
(9) meso-2,6-Diaminoheptanedioate => L-Lysine. meso-2,6-Diaminoheptanedioate <=> L-Lysine + CO2 (R00451, EC 4.1.1.20). Catalysed by diaminopimelate decarboxylase: S4054249_20165, S4054249_01430.

## Further reactions
  meso-2,6-Diaminoheptanedioate => UDP-N-acetylmuramoyl-L-alanyl-gamma-D-glutamyl-meso-2,6-diaminopimelate. ATP + UDP-N-acetylmuramoyl-L-alanyl-D-glutamate + meso-2,6-Diaminoheptanedioate <=> ADP + Orthophosphate + UDP-N-acetylmuramoyl-L-alanyl-gamma-D-glutamyl-meso-2,6-diaminopimelate (R02788, EC 6.3.2.13). Catalysed by UDP-N-acetylmuramoyl-L-alanyl-D-glutamate--2,6-diaminopimelate ligase: S4054249_18795.
  UDP-N-acetylmuramoyl-L-alanyl-gamma-D-glutamyl-meso-2,6-diaminopimelate => UDP-N-acetylmuramoyl-L-alanyl-D-glutamyl-6-carboxy-L-lysyl-D-alanyl-D-alanine. ATP + UDP-N-acetylmuramoyl-L-alanyl-gamma-D-glutamyl-meso-2,6-diaminopimelate + D-Alanyl-D-alanine <=> ADP + Orthophosphate + UDP-N-acetylmuramoyl-L-alanyl-D-glutamyl-6-carboxy-L-lysyl-D-alanyl-D-alanine (R04617, EC 6.3.2.10). Catalysed by UDP-N-acetylmuramoyl-tripeptide--D-alanyl-D-alanine ligase: murF (S4054249_18790).
  L-Homoserine <=> L-Aspartate 4-semialdehyde. L-Homoserine + NAD+ <=> L-Aspartate 4-semialdehyde + NADH + H+ (R01773, EC 1.1.1.3). Catalysed by bifunctional aspartokinase / homoserine dehydrogenase 1: thrA; bifunctional aspartokinase / homoserine dehydrogenase 2: S4054249_01340.
  L-Homoserine <=> L-Aspartate 4-semialdehyde. L-Homoserine + NADP+ <=> L-Aspartate 4-semialdehyde + NADPH + H+ (R01775, EC 1.1.1.3). Catalysed by bifunctional aspartokinase / homoserine dehydrogenase 1: thrA; bifunctional aspartokinase / homoserine dehydrogenase 2: S4054249_01340.

## Modules complete in this genome
  Lysine biosynthesis, succinyl-DAP pathway, aspartate => lysine (M00016)
